Cyyr1
Organism: Rattus norvegicus (translated from human by orthology)
Evidence: text mining, prediction, high-throughput screens or automatic expansion of pathway diagrams; not curated as such by hand
Identifier: Q5PQS5
Protein name: Cysteine and tyrosine-rich protein 1

Text-mined or predicted regulation:
Transcription factors without a cited paper, each regulates transcription of Cyyr1: A6IHU9, A6JL80, Egr1, Esr1, Foxa1, Mitf, Prdm14, Runx1, Tfap2c, Tp53 [PAZAR, DoRothEA confidence D]; Ets1, Gata2 [ARACNe-GTEx, PAZAR, DoRothEA confidence D]